Cysteine Metabolism in Microbacterium hydrocarbonoxydans SA35
Subsystem of EMBL GEMs Microbacterium hydrocarbonoxydans SA35, a genome-scale metabolic model of Microbacterium hydrocarbonoxydans SA35. It holds 9 reactions and 15 genes.
The model file names no subsystems; reactions are grouped by the subsystem or pathway that their identifiers have in BiGG, VMH, KEGG or MetaCyc, so a group may be only a fragment of its pathway.

1. Alanyl aminopeptidase (cys-gly) (AMPTASECG), EC 3.4.13.18
   Cys-Gly + H2O => L-Cysteine + Glycine  (cytosol)
   Genes: WP_045258470.1 or WP_045258625.1 or WP_045259047.1

2. Cysteine Desulfhydrase (CYSDS), EC 4.4.1.8
   L-Cysteine + H2O => Hydrogen sulfide + Ammonium + Pyruvate  (cytosol)
   Genes: WP_045257285.1

3. Cysteine synthase (CYSS), EC 2.5.1.65
   O-Acetyl-L-serine + Hydrogen sulfide => Acetate + L-Cysteine + H+  (cytosol)
   Genes: WP_045256449.1 or WP_045258882.1

4. Cysteine transaminase (CYSTA), EC 2.6.1.3
   2-Oxoglutarate + L-Cysteine <=> L-Glutamate + Mercaptopyruvate  (cytosol)
   Genes: WP_045259028.1

5. Sulfate adenyltransferase (SADT2), EC 2.7.7.4
   ATP + GTP + H2O + Sulfate => Adenosine 5'-phosphosulfate + GDP + Phosphate + Diphosphate  (cytosol)
   Genes: WP_045256223.1 or (WP_045257194.1 and WP_045257195.1)

6. Adenylyl-sulfate kinase (ADSK), EC 2.7.1.25
   Adenosine 5'-phosphosulfate + ATP => ADP + H+ + 3'-Phosphoadenylyl sulfate  (cytosol)
   Genes: WP_082062158.1 or (WP_045257194.1 and WP_045257195.1)

7. Phosphoadenylyl-sulfate reductase (thioredoxin) (PAPSR), EC 1.8.4.8
   3'-Phosphoadenylyl sulfate + Reduced thioredoxin => 2 H+ + Adenosine 3',5'-bisphosphate + Sulfite + Oxidized thioredoxin  (cytosol)
   Genes: WP_045257193.1 or WP_045257389.1 or WP_045258655.1

8. 3',5'-bisphosphate nucleotidase (BPNT), EC 3.1.3.7
   H2O + Adenosine 3',5'-bisphosphate => AMP + Phosphate  (cytosol)

9. Serine O-acetyltransferase (SERAT), EC 2.3.1.30
   Acetyl-CoA + L-Serine <=> O-Acetyl-L-serine + Coenzyme A  (cytosol)
   Genes: WP_082062273.1